D-Amino acid metabolism - Rhododendron vialii
KEGG pathway rvl00470
Organism: Rhododendron vialii (Eukaryotes > Plants > Eudicots > Heath family)
Projected from a reference pathway through KEGG orthologs, so not all of it need apply to this organism.
Class: Metabolism > Metabolism of other amino acids

[Reactions]
* L-Serine <=> D-Serine (R00589, EC 5.1.1.18). Catalysed by serine racemase: 131332399.
* D-Cysteine => Pyruvate. D-Cysteine + H2O <=> Hydrogen sulfide + Ammonia + Pyruvate (R01874, EC 4.4.1.15). Catalysed by D-cysteine desulfhydrase: 131310004, 131336167.
* LL-2,6-Diaminoheptanedioate <=> meso-2,6-Diaminoheptanedioate (R02735, EC 5.1.1.7). Catalysed by diaminopimelate epimerase: 131326337.
* meso-2,6-Diaminoheptanedioate => L-Lysine. meso-2,6-Diaminoheptanedioate <=> L-Lysine + CO2 (R00451, EC 4.1.1.20). Catalysed by diaminopimelate decarboxylase: 131307955, 131321373.
